A KEGG organism pathway
Organism: Penicillium oxalicum (Eukaryotes > Fungi > Ascomycetes > Eurotiomycetes)
The steps and any description are KEGG's general ones. This genome's genes are matched to them by orthology.
Only part of this genome's gene assignments is listed here.

[Genes]
* POX_h09481: hypothetical protein [K01247; EC 3.2.2.21]
* POX_b02968: DNA polymerase epsilon catalytic subunit A [K02324; EC 2.7.7.7]
* POX_h09561: hypothetical protein [K02325; EC 2.7.7.7]
* POX_d05015: DNA polymerase delta catalytic subunit [K02327; EC 2.7.7.7]
* POX_b02317: hypothetical protein [K02328]
* POX_d05384: DNA polymerase gamma [K02332; EC 2.7.7.7]
* POX_d04899: hypothetical protein [K03505]
* POX_h09556: Uracil-DNA glycosylase [K03648; EC 3.2.2.27]
* POX_a00816: N-glycosylase/DNA lyase [K03660; EC 3.2.2.-, 4.2.99.18]
* POX_g09063: Flap endonuclease 1 [K04799; EC 3.1.-.-]
* POX_a01417: hypothetical protein [K10563; EC 3.2.2.23, 4.2.99.18]
* POX_f08441: DNA ligase 1 [K10747; EC 6.5.1.1, 6.5.1.6, 6.5.1.7]
* POX_e07246: Replication factor C subunit 1 [K10754]
* POX_c04485: Replication factor C subunit 4 [K10755]
* POX_g08705: Replication factor C subunit 2 [K10755]
* POX_a00034: Replication factor C subunit 3 [K10756]
* POX_e07248: Replication factor C subunit 5 [K10756]
* POX_d05815: DNA-(apurinic or apyrimidinic site) lyase 1 [K10771; EC 3.1.11.2]
* POX_a00246: hypothetical protein [K10798; EC 2.4.2.-]
* POX_a00247: hypothetical protein [K10798; EC 2.4.2.-]
* POX_h09758: hypothetical protein [K10798, K28005; EC 2.4.2.-, 2.4.2.30]
* POX_e07105: hypothetical protein [K10862; EC 3.1.4.-]
* POX_d05060: hypothetical protein [K10863; EC 3.6.1.70, 3.6.1.71, 3.6.1.72]
* POX_a01837: hypothetical protein [K20813; EC 3.2.2.29]

The pathway described above: Base excision repair - Penicillium oxalicum
KEGG pathway pou03410
Class: Genetic Information Processing > Replication and repair
